Pathway: Lipoic acid metabolism - Alcaligenes ammonioxydans
KEGG pathway aamm00785
Organism: Alcaligenes ammonioxydans (Prokaryotes > Bacteria > Betaproteobacteria > Alcaligenes)
The steps and any description are KEGG's general ones. This genome's genes are matched to them by orthology.
Class: Metabolism > Metabolism of cofactors and vitamins

## Pyruvate oxidation, pyruvate => acetyl-CoA (module M00307, complete in this genome)
(1) Pyruvate + Thiamin diphosphate => 2-(alpha-Hydroxyethyl)thiamine diphosphate. Pyruvate + Thiamin diphosphate <=> 2-(alpha-Hydroxyethyl)thiamine diphosphate + CO2 (R00014, EC 1.2.4.1). Catalysed by pyruvate dehydrogenase E1 component: aceE (FE795_09690).
(2) 2-(alpha-Hydroxyethyl)thiamine diphosphate + Enzyme N6-(lipoyl)lysine <=> [Dihydrolipoyllysine-residue acetyltransferase] S-acetyldihydrolipoyllysine + Thiamin diphosphate (R03270, EC 1.2.4.1). Catalysed by pyruvate dehydrogenase E1 component: aceE.
(3) [Dihydrolipoyllysine-residue acetyltransferase] S-acetyldihydrolipoyllysine => Acetyl-CoA + Enzyme N6-(dihydrolipoyl)lysine. Acetyl-CoA + Enzyme N6-(dihydrolipoyl)lysine <=> CoA + [Dihydrolipoyllysine-residue acetyltransferase] S-acetyldihydrolipoyllysine (R02569, EC 2.3.1.12). Catalysed by pyruvate dehydrogenase E2 component (dihydrolipoyllysine-residue acetyltransferase): aceF (FE795_09685).
  Alternative to steps 1-3: Pyruvate => Acetyl-CoA. Pyruvate + CoA + NAD+ <=> Acetyl-CoA + CO2 + NADH + H+ (R00209, EC 1.2.1.104). Catalysed by pyruvate dehydrogenase E1 component: aceE; dihydrolipoyl dehydrogenase: lpdA (FE795_04915), lpdA (FE795_09680), FE795_09720; pyruvate dehydrogenase E2 component (dihydrolipoyllysine-residue acetyltransferase): aceF.
(4) Enzyme N6-(dihydrolipoyl)lysine <=> Enzyme N6-(lipoyl)lysine. Enzyme N6-(dihydrolipoyl)lysine + NAD+ <=> Enzyme N6-(lipoyl)lysine + NADH + H+ (R07618, EC 1.8.1.4). Catalysed by dihydrolipoyl dehydrogenase: lpdA, FE795_09720.

## Lipoic acid biosynthesis, plants and bacteria, octanoyl-ACP => dihydrolipoyl-E2/H (module M00881, complete in this genome)
(1) Octanoyl-[acp] => [Lipoyl-carrier protein E2]-N6-octanoyl-L-lysine. Octanoyl-[acp] + Lipoyl-carrier protein E2 <=> [Lipoyl-carrier protein E2]-N6-octanoyl-L-lysine + Acyl-carrier protein (R12427, EC 2.3.1.181). Catalysed by lipoyl(octanoyl) transferase: lipB (FE795_01175).
(2) [Lipoyl-carrier protein E2]-N6-octanoyl-L-lysine => Enzyme N6-(dihydrolipoyl)lysine. [Lipoyl-carrier protein E2]-N6-octanoyl-L-lysine + [Fe-S] cluster scaffold protein carrying a [4Fe-4S]2+ cluster + 2 S-Adenosyl-L-methionine + 2 Reduced [2Fe-2S] ferredoxin + 8 H+ <=> Enzyme N6-(dihydrolipoyl)lysine + [Fe-S] cluster scaffold protein + 2 Hydrogen sulfide + 4 Fe2+ + 2 L-Methionine + 2 5'-Deoxyadenosine + 2 Oxidized [2Fe-2S] ferredoxin (R12423, EC 2.8.1.8). Catalysed by lipoyl synthase: lipA (FE795_01185).
(3) From the substrate of step 1: Octanoyl-[acp] => [Glycine cleavage system H]-N6-octanoyl-L-lysine. Octanoyl-[acp] + Glycine cleavage system H <=> [Glycine cleavage system H]-N6-octanoyl-L-lysine + Acyl-carrier protein (R12428, EC 2.3.1.181). Catalysed by lipoyl(octanoyl) transferase: lipB.
(4) [Glycine cleavage system H]-N6-octanoyl-L-lysine => Dihydrolipoylprotein. [Glycine cleavage system H]-N6-octanoyl-L-lysine + [Fe-S] cluster scaffold protein carrying a [4Fe-4S]2+ cluster + 2 S-Adenosyl-L-methionine + 2 Reduced [2Fe-2S] ferredoxin + 8 H+ <=> Dihydrolipoylprotein + [Fe-S] cluster scaffold protein + 2 Hydrogen sulfide + 4 Fe2+ + 2 L-Methionine + 2 5'-Deoxyadenosine + 2 Oxidized [2Fe-2S] ferredoxin (R12424, EC 2.8.1.8). Catalysed by lipoyl synthase: lipA.

## Further reactions
  Dihydrolipoylprotein <=> Lipoylprotein. Dihydrolipoylprotein + NAD+ <=> Lipoylprotein + NADH + H+ (R03815, EC 1.8.1.4). Catalysed by dihydrolipoyl dehydrogenase: lpdA, FE795_09720.
  2-Oxoglutarate + Thiamin diphosphate => 3-Carboxy-1-hydroxypropyl-ThPP. 2-Oxoglutarate + Thiamin diphosphate <=> 3-Carboxy-1-hydroxypropyl-ThPP + CO2 (R00621, EC 1.2.4.2). Catalysed by 2-oxoglutarate dehydrogenase E1 component: FE795_04905.
  3-Carboxy-1-hydroxypropyl-ThPP + Enzyme N6-(lipoyl)lysine <=> [Dihydrolipoyllysine-residue succinyltransferase] S-succinyldihydrolipoyllysine + Thiamin diphosphate (R03316, EC 1.2.4.2). Catalysed by 2-oxoglutarate dehydrogenase E1 component: FE795_04905.
  [Dihydrolipoyllysine-residue succinyltransferase] S-glutaryldihydrolipoyllysine => Enzyme N6-(dihydrolipoyl)lysine + Glutaryl-CoA. Glutaryl-CoA + Enzyme N6-(dihydrolipoyl)lysine <=> CoA + [Dihydrolipoyllysine-residue succinyltransferase] S-glutaryldihydrolipoyllysine (R02571, EC 2.3.1.61). Catalysed by 2-oxoglutarate dehydrogenase E2 component (dihydrolipoamide succinyltransferase): odhB (FE795_04910).
  [Dihydrolipoyllysine-residue succinyltransferase] S-succinyldihydrolipoyllysine => Succinyl-CoA + Enzyme N6-(dihydrolipoyl)lysine. Succinyl-CoA + Enzyme N6-(dihydrolipoyl)lysine <=> CoA + [Dihydrolipoyllysine-residue succinyltransferase] S-succinyldihydrolipoyllysine (R02570, EC 2.3.1.61). Catalysed by 2-oxoglutarate dehydrogenase E2 component (dihydrolipoamide succinyltransferase): odhB.
  (R)-Lipoate => Lipoyl-AMP. ATP + (R)-Lipoate <=> Diphosphate + Lipoyl-AMP (R07770, EC 6.3.1.20). Catalysed by lipoate---protein ligase: FE795_11160.
  Octanoic acid => [Lipoyl-carrier protein E2]-N6-octanoyl-L-lysine. ATP + Octanoic acid + Lipoyl-carrier protein E2 <=> [Lipoyl-carrier protein E2]-N6-octanoyl-L-lysine + AMP + Diphosphate (R12429, EC 6.3.1.20). Catalysed by lipoate---protein ligase: FE795_11160.
  (R)-Lipoate => Lipoylprotein. ATP + (R)-Lipoate + Glycine cleavage system H <=> Lipoylprotein + AMP + Diphosphate (R12433, EC 6.3.1.20). Catalysed by lipoate---protein ligase: FE795_11160.
  Dihydrolipoate => Dihydrolipoyl-AMP. ATP + Dihydrolipoate <=> Dihydrolipoyl-AMP + Diphosphate (R12434). Catalysed by lipoate---protein ligase: FE795_11160.
  (R)-Lipoate => Enzyme N6-(lipoyl)lysine. ATP + (R)-Lipoate + Lipoyl-carrier protein E2 <=> Enzyme N6-(lipoyl)lysine + AMP + Diphosphate (R12449, EC 6.3.1.20). Catalysed by lipoate---protein ligase: FE795_11160.

## Other genes on the map
  gcvH (FE795_02525): glycine cleavage system protein GcvH [K02437]

## Modules complete in this genome
  Pyruvate oxidation, pyruvate => acetyl-CoA (M00307)
  Lipoic acid biosynthesis, plants and bacteria, octanoyl-ACP => dihydrolipoyl-E2/H (M00881)
